Organism: Physcomitrium patens
Source: MapMan bin assignment (PLAZA 5.0)

Genes assigned to this bin (1):
- LOC112285994 (uncharacterized LOC112285994)

MapMan bin: Cell cycle organisation > organellar DNA replication > genome stability maintenance > RecA-activity effector (RadA)
Identifier: 13.5.8.4
Parent bin: Cell cycle organisation > organellar DNA replication > genome stability maintenance
